Glyoxylate cycle in Streptomyces montanus

Class: Carbohydrate metabolism. Proteins placed by automatic annotation (unreviewed entries).

Sub-pathway: (S)-malate from isocitrate
Step 2 of 2: malate synthase (EC 2.3.3.9). Genes: FE633_23675 (A0A5R9FMH1)
  glyoxylate + acetyl-CoA + H2O = (S)-malate + CoA + H(+) [RHEA:18181]
